Organism: Cucumis sativus
Source: MapMan bin assignment (MapMan store resource 536)

Multi-functional transporter (1):
csav3_6g003430

MapMan bin: Phytohormone action > gibberellin > transport
Identifier: 11.6.4
Parent bin: Phytohormone action > gibberellin
Child terms with annotated genes: Phytohormone action > gibberellin > transport > multi-functional transporter (NPF3.1) (1)
